# Thiamine metabolism - Lentibacillus sp. CBA3610
KEGG pathway lex00730
Organism: Lentibacillus sp. CBA3610 (Prokaryotes > Bacteria > Bacilli > Lentibacillus)
Derived from the reference map by orthology, which does not show that the pathway is active here.
Only part of this genome's gene assignments is listed here.
Class: Metabolism > Metabolism of cofactors and vitamins

Thiamine salvage pathway, HMP/HET => TMP (module M00899, complete in this genome):
1. 5-(2-Hydroxyethyl)-4-methylthiazole => 4-Methyl-5-(2-phosphooxyethyl)thiazole. ATP + 5-(2-Hydroxyethyl)-4-methylthiazole <=> ADP + 4-Methyl-5-(2-phosphooxyethyl)thiazole (R04448, EC 2.7.1.50). Catalysed by hydroxyethylthiazole kinase: Len3610_17215.
2. New starting compound: 4-Amino-5-hydroxymethyl-2-methylpyrimidine => 4-Amino-2-methyl-5-(phosphooxymethyl)pyrimidine. ATP + 4-Amino-5-hydroxymethyl-2-methylpyrimidine <=> ADP + 4-Amino-2-methyl-5-(phosphooxymethyl)pyrimidine (R03471, EC 2.7.1.49). Catalysed by hydroxymethylpyrimidine/phosphomethylpyrimidine kinase: thiD (Len3610_17220).
3. 4-Amino-2-methyl-5-(phosphooxymethyl)pyrimidine => 4-Amino-5-hydroxymethyl-2-methylpyrimidine diphosphate. ATP + 4-Amino-2-methyl-5-(phosphooxymethyl)pyrimidine <=> ADP + 4-Amino-5-hydroxymethyl-2-methylpyrimidine diphosphate (R04509, EC 2.7.4.7). Catalysed by hydroxymethylpyrimidine/phosphomethylpyrimidine kinase: thiD.
4. 4-Amino-5-hydroxymethyl-2-methylpyrimidine diphosphate + 4-Methyl-5-(2-phosphooxyethyl)thiazole => Thiamin monophosphate. Reaction R03223.

Thiamine biosynthesis, prokaryotes, AIR (+ DXP/glycine) => TMP/TPP (module M00895, partly present):
1. Sulfur-carrier protein => Adenylyl-[sulfur-carrier protein]. Reaction R07459.
2. Adenylyl-[sulfur-carrier protein] => Thiocarboxy-[sulfur-carrier protein]. [Enzyme]-S-sulfanylcysteine + Adenylyl-[sulfur-carrier protein] + Reduced acceptor <=> AMP + Thiocarboxy-[sulfur-carrier protein] + [Enzyme]-cysteine + Acceptor (R07461, EC 2.8.1.4). Catalysed by tRNA uracil 4-sulfurtransferase: thiI (Len3610_08860).
3. New starting compound: Glycine => Iminoglycine. Glycine + Oxygen <=> Iminoglycine + Hydrogen peroxide (R07463, EC 1.4.3.19). Catalysed by glycine oxidase: thiO (Len3610_08950).
4. 1-Deoxy-D-xylulose 5-phosphate + Iminoglycine + Thiocarboxy-[sulfur-carrier protein] => 2-[(2R,5Z)-2-Carboxy-4-methylthiazol-5(2H)-ylidene]ethyl phosphate. 1-Deoxy-D-xylulose 5-phosphate + Iminoglycine + Thiocarboxy-[sulfur-carrier protein] <=> 2-[(2R,5Z)-2-Carboxy-4-methylthiazol-5(2H)-ylidene]ethyl phosphate + Sulfur-carrier protein + 2 H2O (R10247, EC 2.8.1.10). Catalysed by thiazole synthase: Len3610_08960.
5. 2-[(2R,5Z)-2-Carboxy-4-methylthiazol-5(2H)-ylidene]ethyl phosphate => 2-(2-Carboxy-4-methylthiazol-5-yl)ethyl phosphate. Reaction R09977.
6. New starting compound: Aminoimidazole ribotide => 4-Amino-2-methyl-5-(phosphooxymethyl)pyrimidine. Reaction R03472.
7. 4-Amino-2-methyl-5-(phosphooxymethyl)pyrimidine => 4-Amino-5-hydroxymethyl-2-methylpyrimidine diphosphate. Reaction R04509 (thiD), as in step 3 of module M00899.
8. 4-Amino-5-hydroxymethyl-2-methylpyrimidine diphosphate + 2-(2-Carboxy-4-methylthiazol-5-yl)ethyl phosphate => Thiamin monophosphate. Reaction R10712.
9. Thiamin monophosphate => Thiamin diphosphate. ATP + Thiamin monophosphate <=> ADP + Thiamin diphosphate (R00617, EC 2.7.4.16). Catalysed by thiamine-monophosphate kinase: thiL (Len3610_18200).

Further reactions:
Thiamin monophosphate => Thiamine. Thiamin monophosphate + H2O <=> Thiamine + Orthophosphate (R02135, EC 3.1.3.1, 3.1.3.100). Catalysed by alkaline phosphatase: Len3610_11760; ribosome biogenesis GTPase / thiamine phosphate phosphatase: rsgA (Len3610_04650).
Thiamin diphosphate => Thiamin monophosphate. Thiamin diphosphate + H2O <=> Thiamin monophosphate + Orthophosphate (R00615, EC 3.6.1.-). Catalysed by ribosome biogenesis GTPase / thiamine phosphate phosphatase: rsgA.
Thiamine => 4-Amino-5-hydroxymethyl-2-methylpyrimidine + 5-(2-Hydroxyethyl)-4-methylthiazole. Thiamine + H2O <=> 4-Amino-5-hydroxymethyl-2-methylpyrimidine + 5-(2-Hydroxyethyl)-4-methylthiazole + H+ (R02133, EC 3.5.99.2). Catalysed by thiaminase (transcriptional activator TenA): tenA (Len3610_00390).
4-Amino-5-aminomethyl-2-methylpyrimidine => 4-Amino-5-hydroxymethyl-2-methylpyrimidine. 4-Amino-5-aminomethyl-2-methylpyrimidine + H2O <=> 4-Amino-5-hydroxymethyl-2-methylpyrimidine + Ammonia (R09993, EC 3.5.99.2). Catalysed by thiaminase (transcriptional activator TenA): tenA.

Modules complete in this genome:
Thiamine salvage pathway, HMP/HET => TMP (M00899)
